Fatty acid biosynthesis - Helicovermis profundi
KEGG pathway hprf00061
Organism: Helicovermis profundi (Prokaryotes > Bacteria > Clostridia > Helicovermis)
The steps and any description are KEGG's general ones. This genome's genes are matched to them by orthology.
Class: Metabolism > Lipid metabolism

Fatty acid biosynthesis, elongation (module M00083, complete in this genome)
Step 1: Acetyl-[acyl-carrier protein] + Malonyl-[acyl-carrier protein] => Acetoacetyl-[acp]. Acetyl-[acyl-carrier protein] + Malonyl-[acyl-carrier protein] <=> Acetoacetyl-[acp] + CO2 + Acyl-carrier protein (R04355, EC 2.3.1.179). Catalysed by 3-oxoacyl-[acyl-carrier-protein] synthase II: fabF (HLPR_17380).
Step 2: Acetoacetyl-[acp] <=> (3R)-3-Hydroxybutanoyl-[acyl-carrier protein]. (3R)-3-Hydroxybutanoyl-[acyl-carrier protein] + NADP+ <=> Acetoacetyl-[acp] + NADPH + H+ (R04533, EC 1.1.1.100). Catalysed by 3-oxoacyl-[acyl-carrier protein] reductase: fabG (HLPR_17400), HLPR_21670.
Step 3: (3R)-3-Hydroxybutanoyl-[acyl-carrier protein] <=> But-2-enoyl-[acyl-carrier protein]. (3R)-3-Hydroxybutanoyl-[acyl-carrier protein] <=> But-2-enoyl-[acyl-carrier protein] + H2O (R04428, EC 4.2.1.59). Catalysed by 3-hydroxyacyl-[acyl-carrier-protein] dehydratase: fabZ (HLPR_25590).
Step 4: But-2-enoyl-[acyl-carrier protein] <=> Butyryl-[acp]. Butyryl-[acp] + NAD+ <=> But-2-enoyl-[acyl-carrier protein] + NADH + H+ (R04429, EC 1.3.1.9). Catalysed by enoyl-[acyl-carrier protein] reductase I: fabI (HLPR_12760). Alternatively: Butyryl-[acp] + NADP+ <=> But-2-enoyl-[acyl-carrier protein] + NADPH + H+ (R04430, EC 1.3.1.10). Catalysed by enoyl-[acyl-carrier protein] reductase I: fabI.
Step 5: Butyryl-[acp] + Malonyl-[acyl-carrier protein] => 3-Oxohexanoyl-[acp]. Butyryl-[acp] + Malonyl-[acyl-carrier protein] <=> 3-Oxohexanoyl-[acp] + CO2 + Acyl-carrier protein (R04952, EC 2.3.1.179). Catalysed by 3-oxoacyl-[acyl-carrier-protein] synthase II: fabF.
Step 6: 3-Oxohexanoyl-[acp] <=> (3R)-3-Hydroxyhexanoyl-[acyl-carrier protein]. (3R)-3-Hydroxyhexanoyl-[acyl-carrier protein] + NADP+ <=> 3-Oxohexanoyl-[acp] + NADPH + H+ (R04953, EC 1.1.1.100). Catalysed by 3-oxoacyl-[acyl-carrier protein] reductase: fabG, HLPR_21670.
Step 7: (3R)-3-Hydroxyhexanoyl-[acyl-carrier protein] <=> trans-Hex-2-enoyl-[acp]. (3R)-3-Hydroxyhexanoyl-[acyl-carrier protein] <=> trans-Hex-2-enoyl-[acp] + H2O (R04954, EC 4.2.1.59). Catalysed by 3-hydroxyacyl-[acyl-carrier-protein] dehydratase: fabZ.
Step 8: trans-Hex-2-enoyl-[acp] <=> Hexanoyl-[acp]. Hexanoyl-[acp] + NAD+ <=> trans-Hex-2-enoyl-[acp] + NADH + H+ (R04955, EC 1.3.1.9). Catalysed by enoyl-[acyl-carrier protein] reductase I: fabI. Alternatively: Hexanoyl-[acp] + NADP+ <=> trans-Hex-2-enoyl-[acp] + NADPH + H+ (R04956, EC 1.3.1.10). Catalysed by enoyl-[acyl-carrier protein] reductase I: fabI.
Step 9: Hexanoyl-[acp] + Malonyl-[acyl-carrier protein] => 3-Oxooctanoyl-[acp]. Hexanoyl-[acp] + Malonyl-[acyl-carrier protein] <=> 3-Oxooctanoyl-[acp] + CO2 + Acyl-carrier protein (R04957, EC 2.3.1.179). Catalysed by 3-oxoacyl-[acyl-carrier-protein] synthase II: fabF.
Step 10: 3-Oxooctanoyl-[acp] <=> (3R)-3-Hydroxyoctanoyl-[acyl-carrier protein]. (3R)-3-Hydroxyoctanoyl-[acyl-carrier protein] + NADP+ <=> 3-Oxooctanoyl-[acp] + NADPH + H+ (R04536, EC 1.1.1.100). Catalysed by 3-oxoacyl-[acyl-carrier protein] reductase: fabG, HLPR_21670.
Step 11: (3R)-3-Hydroxyoctanoyl-[acyl-carrier protein] <=> trans-Oct-2-enoyl-[acp]. (3R)-3-Hydroxyoctanoyl-[acyl-carrier protein] <=> trans-Oct-2-enoyl-[acp] + H2O (R04537, EC 4.2.1.59). Catalysed by 3-hydroxyacyl-[acyl-carrier-protein] dehydratase: fabZ.
Step 12: trans-Oct-2-enoyl-[acp] <=> Octanoyl-[acp]. Octanoyl-[acp] + NAD+ <=> trans-Oct-2-enoyl-[acp] + NADH + H+ (R04958, EC 1.3.1.9). Catalysed by enoyl-[acyl-carrier protein] reductase I: fabI. Alternatively: Octanoyl-[acp] + NADP+ <=> trans-Oct-2-enoyl-[acp] + NADPH + H+ (R04959, EC 1.3.1.10). Catalysed by enoyl-[acyl-carrier protein] reductase I: fabI.
Step 13: Octanoyl-[acp] + Malonyl-[acyl-carrier protein] => 3-Oxodecanoyl-[acp]. Octanoyl-[acp] + Malonyl-[acyl-carrier protein] <=> 3-Oxodecanoyl-[acp] + CO2 + Acyl-carrier protein (R04960, EC 2.3.1.179). Catalysed by 3-oxoacyl-[acyl-carrier-protein] synthase II: fabF.
Step 14: 3-Oxodecanoyl-[acp] <=> (3R)-3-Hydroxydecanoyl-[acyl-carrier protein]. (3R)-3-Hydroxydecanoyl-[acyl-carrier protein] + NADP+ <=> 3-Oxodecanoyl-[acp] + NADPH (R04534, EC 1.1.1.100). Catalysed by 3-oxoacyl-[acyl-carrier protein] reductase: fabG, HLPR_21670.
Step 15: (3R)-3-Hydroxydecanoyl-[acyl-carrier protein] <=> trans-Dec-2-enoyl-[acp]. (3R)-3-Hydroxydecanoyl-[acyl-carrier protein] <=> trans-Dec-2-enoyl-[acp] + H2O (R04535, EC 4.2.1.59). Catalysed by 3-hydroxyacyl-[acyl-carrier-protein] dehydratase: fabZ.
Step 16: trans-Dec-2-enoyl-[acp] <=> Decanoyl-[acp]. Decanoyl-[acp] + NAD+ <=> trans-Dec-2-enoyl-[acp] + NADH + H+ (R04961, EC 1.3.1.9). Catalysed by enoyl-[acyl-carrier protein] reductase I: fabI. Alternatively: Decanoyl-[acp] + NADP+ <=> trans-Dec-2-enoyl-[acp] + NADPH + H+ (R04962, EC 1.3.1.10). Catalysed by enoyl-[acyl-carrier protein] reductase I: fabI.
Step 17: Decanoyl-[acp] + Malonyl-[acyl-carrier protein] => 3-Oxododecanoyl-[acp]. Decanoyl-[acp] + Malonyl-[acyl-carrier protein] <=> 3-Oxododecanoyl-[acp] + CO2 + Acyl-carrier protein (R04963, EC 2.3.1.179). Catalysed by 3-oxoacyl-[acyl-carrier-protein] synthase II: fabF.
Step 18: 3-Oxododecanoyl-[acp] <=> (3R)-3-Hydroxydodecanoyl-[acyl-carrier protein]. (3R)-3-Hydroxydodecanoyl-[acyl-carrier protein] + NADP+ <=> 3-Oxododecanoyl-[acp] + NADPH + H+ (R04964, EC 1.1.1.100). Catalysed by 3-oxoacyl-[acyl-carrier protein] reductase: fabG, HLPR_21670.
Step 19: (3R)-3-Hydroxydodecanoyl-[acyl-carrier protein] <=> trans-Dodec-2-enoyl-[acp]. (3R)-3-Hydroxydodecanoyl-[acyl-carrier protein] <=> trans-Dodec-2-enoyl-[acp] + H2O (R04965, EC 4.2.1.59). Catalysed by 3-hydroxyacyl-[acyl-carrier-protein] dehydratase: fabZ.
Step 20: trans-Dodec-2-enoyl-[acp] <=> Dodecanoyl-[acyl-carrier protein]. Dodecanoyl-[acyl-carrier protein] + NAD+ <=> trans-Dodec-2-enoyl-[acp] + NADH + H+ (R04724, EC 1.3.1.9). Catalysed by enoyl-[acyl-carrier protein] reductase I: fabI. Alternatively: Dodecanoyl-[acyl-carrier protein] + NADP+ <=> trans-Dodec-2-enoyl-[acp] + NADPH + H+ (R04725, EC 1.3.1.10). Catalysed by enoyl-[acyl-carrier protein] reductase I: fabI.
Step 21: Dodecanoyl-[acyl-carrier protein] + Malonyl-[acyl-carrier protein] => 3-Oxotetradecanoyl-[acp]. Dodecanoyl-[acyl-carrier protein] + Malonyl-[acyl-carrier protein] <=> 3-Oxotetradecanoyl-[acp] + CO2 + Acyl-carrier protein (R04726, EC 2.3.1.179). Catalysed by 3-oxoacyl-[acyl-carrier-protein] synthase II: fabF.
Step 22: 3-Oxotetradecanoyl-[acp] <=> (3R)-3-Hydroxytetradecanoyl-[acyl-carrier protein]. (3R)-3-Hydroxytetradecanoyl-[acyl-carrier protein] + NADP+ <=> 3-Oxotetradecanoyl-[acp] + NADPH + H+ (R04566, EC 1.1.1.100). Catalysed by 3-oxoacyl-[acyl-carrier protein] reductase: fabG, HLPR_21670.
Step 23: (3R)-3-Hydroxytetradecanoyl-[acyl-carrier protein] <=> trans-Tetradec-2-enoyl-[acp]. (3R)-3-Hydroxytetradecanoyl-[acyl-carrier protein] <=> trans-Tetradec-2-enoyl-[acp] + H2O (R04568, EC 4.2.1.59). Catalysed by 3-hydroxyacyl-[acyl-carrier-protein] dehydratase: fabZ.
Step 24: trans-Tetradec-2-enoyl-[acp] <=> Tetradecanoyl-[acp]. Tetradecanoyl-[acp] + NAD+ <=> trans-Tetradec-2-enoyl-[acp] + NADH + H+ (R04966, EC 1.3.1.9). Catalysed by enoyl-[acyl-carrier protein] reductase I: fabI. Alternatively: Tetradecanoyl-[acp] + NADP+ <=> trans-Tetradec-2-enoyl-[acp] + NADPH + H+ (R04967, EC 1.3.1.10). Catalysed by enoyl-[acyl-carrier protein] reductase I: fabI.
Step 25: Tetradecanoyl-[acp] + Malonyl-[acyl-carrier protein] => 3-Oxohexadecanoyl-[acp]. Tetradecanoyl-[acp] + Malonyl-[acyl-carrier protein] <=> 3-Oxohexadecanoyl-[acp] + CO2 + Acyl-carrier protein (R04968, EC 2.3.1.179). Catalysed by 3-oxoacyl-[acyl-carrier-protein] synthase II: fabF.
Step 26: 3-Oxohexadecanoyl-[acp] <=> (3R)-3-Hydroxypalmitoyl-[acyl-carrier protein]. (3R)-3-Hydroxypalmitoyl-[acyl-carrier protein] + NADP+ <=> 3-Oxohexadecanoyl-[acp] + NADPH + H+ (R04543, EC 1.1.1.100). Catalysed by 3-oxoacyl-[acyl-carrier protein] reductase: fabG, HLPR_21670.
Step 27: (3R)-3-Hydroxypalmitoyl-[acyl-carrier protein] <=> trans-Hexadec-2-enoyl-[acp]. (3R)-3-Hydroxypalmitoyl-[acyl-carrier protein] <=> trans-Hexadec-2-enoyl-[acp] + H2O (R04544, EC 4.2.1.59). Catalysed by 3-hydroxyacyl-[acyl-carrier-protein] dehydratase: fabZ.
Step 28: trans-Hexadec-2-enoyl-[acp] <=> Hexadecanoyl-[acp]. Hexadecanoyl-[acp] + NAD+ <=> trans-Hexadec-2-enoyl-[acp] + NADH + H+ (R04969, EC 1.3.1.9). Catalysed by enoyl-[acyl-carrier protein] reductase I: fabI. Alternatively: Hexadecanoyl-[acp] + NADP+ <=> trans-Hexadec-2-enoyl-[acp] + NADPH + H+ (R04970, EC 1.3.1.10). Catalysed by enoyl-[acyl-carrier protein] reductase I: fabI.

Fatty acid biosynthesis, initiation (module M00082, complete in this genome)
Step 1: Acetyl-CoA <=> Malonyl-CoA. ATP + Acetyl-CoA + HCO3- <=> ADP + Orthophosphate + Malonyl-CoA (R00742, EC 6.4.1.2). Catalysed by acetyl-CoA carboxylase, biotin carboxylase subunit: HLPR_14820; acetyl-CoA carboxylase carboxyl transferase subunit alpha: HLPR_14800; acetyl-CoA carboxylase carboxyl transferase subunit beta: accD (HLPR_14810); acetyl-CoA carboxylase biotin carboxyl carrier protein: accB (HLPR_14830).
Step 2: Malonyl-CoA => Malonyl-[acyl-carrier protein]. Malonyl-CoA + Acyl-carrier protein <=> CoA + Malonyl-[acyl-carrier protein] (R01626, EC 2.3.1.39). Catalysed by [acyl-carrier-protein] S-malonyltransferase: fabD (HLPR_17410).
Step 3: From the substrate of step 1: Acetyl-CoA => Acetyl-[acyl-carrier protein]. Reaction R01624. No gene is listed for this step.
Step 4: Acetyl-[acyl-carrier protein] + Malonyl-[acyl-carrier protein] => Acetoacetyl-[acp]. Reaction R04355 (fabF), as in step 1 of module M00083.
* Alternative to steps 3-4: Acetyl-CoA + Malonyl-[acyl-carrier protein] => Acetoacetyl-[acp]. Acetyl-CoA + Malonyl-[acyl-carrier protein] <=> Acetoacetyl-[acp] + CoA + CO2 (R10707, EC 2.3.1.180). Catalysed by 3-oxoacyl-[acyl-carrier-protein] synthase III: HLPR_17420.

Further reactions
* Hexadecanoic acid => Palmitoyl-CoA. ATP + Hexadecanoic acid + CoA <=> AMP + Palmitoyl-CoA + Diphosphate (R01280, EC 6.2.1.3). Catalysed by long-chain-fatty-acid---CoA ligase: HLPR_23020.
* Acyl-[acyl-carrier protein] + Malonyl-[acyl-carrier protein] => 3-Oxoacyl-[acyl-carrier protein]. Acyl-[acyl-carrier protein] + Malonyl-[acyl-carrier protein] <=> 3-Oxoacyl-[acyl-carrier protein] + CO2 + Acyl-carrier protein (R02768, EC 2.3.1.179). Catalysed by 3-oxoacyl-[acyl-carrier-protein] synthase II: fabF.
* 3-Oxoacyl-[acyl-carrier protein] <=> (3R)-3-Hydroxyacyl-[acyl-carrier protein]. (3R)-3-Hydroxyacyl-[acyl-carrier protein] + NADP+ <=> 3-Oxoacyl-[acyl-carrier protein] + NADPH + H+ (R02767, EC 1.1.1.100). Catalysed by 3-oxoacyl-[acyl-carrier protein] reductase: fabG, HLPR_21670.
* (3R)-3-Hydroxyacyl-[acyl-carrier protein] <=> trans-2,3-Dehydroacyl-[acyl-carrier protein]. (3R)-3-Hydroxyacyl-[acyl-carrier protein] <=> trans-2,3-Dehydroacyl-[acyl-carrier protein] + H2O (R10208, EC 4.2.1.59). Catalysed by 3-hydroxyacyl-[acyl-carrier-protein] dehydratase: fabZ.
* trans-2,3-Dehydroacyl-[acyl-carrier protein] <=> Acyl-[acyl-carrier protein]. Acyl-[acyl-carrier protein] + NAD+ <=> trans-2,3-Dehydroacyl-[acyl-carrier protein] + NADH + H+ (R01403, EC 1.3.1.9). Catalysed by enoyl-[acyl-carrier protein] reductase I: fabI.
* trans-2,3-Dehydroacyl-[acyl-carrier protein] <=> Acyl-[acyl-carrier protein]. Acyl-[acyl-carrier protein] + NADP+ <=> trans-2,3-Dehydroacyl-[acyl-carrier protein] + NADPH + H+ (R01404, EC 1.3.1.10). Catalysed by enoyl-[acyl-carrier protein] reductase I: fabI.
* Hexadecanoyl-[acp] + Malonyl-[acyl-carrier protein] => 3-Oxostearoyl-[acp]. Hexadecanoyl-[acp] + Malonyl-[acyl-carrier protein] <=> 3-Oxostearoyl-[acp] + Acyl-carrier protein + CO2 (R07762, EC 2.3.1.179). Catalysed by 3-oxoacyl-[acyl-carrier-protein] synthase II: fabF.
* 3-Oxostearoyl-[acp] <=> (3R)-3-Hydroxyoctadecanoyl-[acyl-carrier protein]. 3-Oxostearoyl-[acp] + NADPH + H+ <=> (3R)-3-Hydroxyoctadecanoyl-[acyl-carrier protein] + NADP+ (R07763, EC 1.1.1.100). Catalysed by 3-oxoacyl-[acyl-carrier protein] reductase: fabG, HLPR_21670.
* (3R)-3-Hydroxyoctadecanoyl-[acyl-carrier protein] <=> (2E)-Octadecenoyl-[acp]. (3R)-3-Hydroxyoctadecanoyl-[acyl-carrier protein] <=> (2E)-Octadecenoyl-[acp] + H2O (R07764, EC 2.3.1.-, 4.2.1.-). Catalysed by 3-hydroxyacyl-[acyl-carrier-protein] dehydratase: fabZ.
* (2E)-Octadecenoyl-[acp] <=> Octadecanoyl-[acyl-carrier protein]. (2E)-Octadecenoyl-[acp] + NADH + H+ <=> Octadecanoyl-[acyl-carrier protein] + NAD+ (R07765, EC 1.3.1.9). Catalysed by enoyl-[acyl-carrier protein] reductase I: fabI.
* Long-chain fatty acid => Long-chain acyl-CoA. ATP + Long-chain fatty acid + CoA <=> AMP + Diphosphate + Long-chain acyl-CoA (R00390, EC 6.2.1.3). Catalysed by long-chain-fatty-acid---CoA ligase: HLPR_23020.

Other genes on the map
* acpP_1 (HLPR_02580): acyl carrier protein [K02078]
* acpP_2 (HLPR_17390): acyl carrier protein [K02078]

Compounds on the reference map, across all species
Acetyl-CoA; Malonyl-CoA; Palmitoyl-CoA; Acyl-[acyl-carrier protein]; Acyl-carrier protein; Hexadecanoic acid; Malonate; Long-chain fatty acid; 3-Oxoacyl-[acyl-carrier protein]; trans-2,3-Dehydroacyl-[acyl-carrier protein]; (9Z)-Octadecenoic acid; Oleoyl-[acyl-carrier protein]; Malonyl-[acyl-carrier protein]; (3R)-3-Hydroxyacyl-[acyl-carrier protein]; Octadecanoic acid; Decanoic acid; Dodecanoic acid; Long-chain acyl-CoA; Acetyl-[acyl-carrier protein]; Octadecanoyl-[acyl-carrier protein]; cis-Dec-3-enoyl-[acp]; But-2-enoyl-[acyl-carrier protein]; (3R)-3-Hydroxybutanoyl-[acyl-carrier protein]; (3R)-3-Hydroxydecanoyl-[acyl-carrier protein]; (3R)-3-Hydroxyoctanoyl-[acyl-carrier protein]; (3R)-3-Hydroxypalmitoyl-[acyl-carrier protein]; (3R)-3-Hydroxytetradecanoyl-[acyl-carrier protein]; Dodecanoyl-[acyl-carrier protein]; Acetoacetyl-[acp]; Butyryl-[acp]; 3-Oxohexanoyl-[acp]; (3R)-3-Hydroxyhexanoyl-[acyl-carrier protein]; trans-Hex-2-enoyl-[acp]; Hexanoyl-[acp]; 3-Oxooctanoyl-[acp]; trans-Oct-2-enoyl-[acp]; Octanoyl-[acp]; 3-Oxodecanoyl-[acp]; trans-Dec-2-enoyl-[acp]; Decanoyl-[acp]; 3-Oxododecanoyl-[acp]; (3R)-3-Hydroxydodecanoyl-[acyl-carrier protein]; trans-Dodec-2-enoyl-[acp]; 3-Oxotetradecanoyl-[acp]; trans-Tetradec-2-enoyl-[acp]; Tetradecanoyl-[acp]; 3-Oxohexadecanoyl-[acp]; trans-Hexadec-2-enoyl-[acp]; Hexadecanoyl-[acp]; Octanoic acid; Tetradecanoic acid; (9Z)-Hexadecenoic acid; 3-Oxostearoyl-[acp]; (3R)-3-Hydroxyoctadecanoyl-[acyl-carrier protein]; (2E)-Octadecenoyl-[acp]; Hexadecenoyl-[acyl-carrier protein]; Long-chain acyl-[acyl-carrier protein]; n-7 Unsaturated acyl-[acyl-carrier protein]

Modules complete in this genome
* beta-Oxidation, acyl-CoA synthesis (M00086)
* Fatty acid biosynthesis, initiation (M00082)
* Fatty acid biosynthesis, elongation (M00083)

Related pathways
* Citrate cycle (TCA cycle); Fatty acid degradation; beta-Alanine metabolism; Glycerolipid metabolism; Glycerophospholipid metabolism; Pyruvate metabolism; Lipoic acid metabolism
